# Mapoly0502s0001 targets

Organism: Marchantia polymorpha
Source: PlantRegMap
Method: promoter scan with the factor's binding motif, no further support

Genes with the motif in their promoter (81):
Mapoly0072s0018, Mapoly0037s0013, Mapoly0091s0045, Mapoly0020s0027, Mapoly0015s0195, Mapoly0035s0079, Mapoly0025s0113, Mapoly0001s0177, Mapoly0030s0094, Mapoly1035s0001, Mapoly0079s0020, Mapoly0095s0054, Mapoly0102s0048, Mapoly0082s0006, Mapoly0016s0025, Mapoly0084s0080, Mapoly0012s0198, Mapoly0033s0061, Mapoly0078s0053, Mapoly0021s0101, Mapoly0064s0020, Mapoly0023s0037, Mapoly0067s0074, Mapoly0023s0164, Mapoly0092s0083,
Mapoly0086s0064, Mapoly0009s0024, Mapoly0034s0132, Mapoly0035s0044, Mapoly0152s0017, Mapoly0037s0077, Mapoly0040s0023, Mapoly0050s0047, Mapoly0278s0009, Mapoly0049s0057, Mapoly0015s0208, Mapoly0083s0061, Mapoly0002s0031, Mapoly0013s0154, Mapoly0129s0006, Mapoly0052s0066, Mapoly0035s0149, Mapoly0082s0067, Mapoly0131s0027, Mapoly0147s0041, Mapoly0040s0038, Mapoly0020s0072, Mapoly0259s0002, Mapoly0001s0358, Mapoly0190s0016,
Mapoly0123s0022, Mapoly0058s0086, Mapoly0938s0001, Mapoly0001s0074, Mapoly0045s0071, Mapoly0115s0058, Mapoly0061s0004, Mapoly0011s0075, Mapoly0049s0055, Mapoly0297s0001, Mapoly0136s0025, Mapoly0037s0105, Mapoly0010s0083, Mapoly0176s0002, Mapoly0151s0038, Mapoly0006s0276, Mapoly0660s0001, Mapoly0010s0063, Mapoly0016s0191, Mapoly0316s0001, Mapoly0141s0002, Mapoly0057s0049, Mapoly0119s0053, Mapoly0069s0060, Mapoly0011s0121,
Mapoly0067s0026, Mapoly0132s0037, Mapoly0062s0118, Mapoly0037s0050, Mapoly0132s0046, Mapoly0182s0023

Family: bHLH
